Organism: Anoxybacillus flavithermus WK1, genome GCF_000019045.1 (Bacilli); 1 of 12 orthologous groups of one pathway present.

- ThiF, Molybdopterin biosynthesis adenylyltransferase (COG0476; EC 2.7.7.80): AFLV_RS11940 (WP_012575842.1, 339 aa)
  [molybdopterin-synthase sulfur-carrier protein]-C-terminal Gly-Gly + ATP + H(+) = [molybdopterin-synthase sulfur-carrier protein]-C-terminal Gly-Gly-AMP + diphosphate
Not found in this genome: ModA (COG0725), ModB (COG4149), ModC (COG4148), MoaA (COG2896), MoaC (COG0315), MoaE (COG0314), MoaD (COG1977), MobA (COG0746), MobB (COG1763), MoeA (COG0303), MoaB (COG0521)

Pathway or system: Molybdopterin biosynthesis.
